A KEGG organism pathway
Organism: Shewanella woodyi (Prokaryotes > Bacteria > other Gammaproteobacteria > Shewanella)
The steps and any description are KEGG's general ones. This genome's genes are matched to them by orthology.

[Reactions]
  D-Glucose 1-phosphate => UDP-glucose. UTP + D-Glucose 1-phosphate <=> Diphosphate + UDP-glucose (R00289, EC 2.7.7.9). Catalysed by UTP--glucose-1-phosphate uridylyltransferase: Swoo_1714.
  D-Glucose 1-phosphate <=> D-Glucose 6-phosphate (R08639, EC 5.4.2.2). Catalysed by phosphoglucomutase: Swoo_2275.
  D-Glucose => D-Glucose 6-phosphate. ATP + D-Glucose <=> ADP + D-Glucose 6-phosphate (R00299, EC 2.7.1.2). Catalysed by glucokinase: Swoo_0562.
  alpha,alpha-Trehalose => D-Glucose + beta-D-Glucose 1-phosphate. alpha,alpha-Trehalose + Orthophosphate <=> D-Glucose + beta-D-Glucose 1-phosphate (R02727, EC 2.4.1.64). Catalysed by alpha,alpha-trehalose phosphorylase: Swoo_1437.
  beta-D-Glucose 1-phosphate <=> D-Glucose 6-phosphate (R11310, EC 5.4.2.6). Catalysed by beta-phosphoglucomutase: Swoo_1436.
  D-Glucose 6-phosphate <=> D-Fructose 6-phosphate (R00771, EC 5.3.1.9). Catalysed by glucose-6-phosphate isomerase: Swoo_1279.
  alpha,alpha-Trehalose => alpha,alpha'-Trehalose 6-phosphate. alpha,alpha-Trehalose + Protein N(pi)-phospho-L-histidine <=> alpha,alpha'-Trehalose 6-phosphate + Protein histidine (R02780, EC 2.7.1.201). Catalysed by sugar PTS system EIIA component: Swoo_2190.
  Cellobiose => D-Glucose. Cellobiose + H2O <=> 2 D-Glucose (R00306, EC 3.2.1.21). Catalysed by beta-glucosidase: Swoo_4366, Swoo_3058, Swoo_1149, Swoo_4365; beta-glucosidase: Swoo_1147.
  Cellodextrin => Cellobiose + D-Glucose. Cellodextrin + (n-2) H2O <=> (n-2) D-Glucose + Cellobiose (R02887, EC 3.2.1.21). Catalysed by beta-glucosidase: Swoo_4366, Swoo_3058, Swoo_1149, Swoo_4365; beta-glucosidase: Swoo_1147.
  Starch => D-Glucose. Starch + H2O <=> D-Glucose + Starch (R01790, EC 3.2.1.3). Catalysed by glucoamylase: Swoo_2201.
  Maltose => D-Glucose. Maltose + H2O <=> 2 D-Glucose (R00028, EC 3.2.1.20). Catalysed by alpha-glucosidase: Swoo_2210.
  Maltose => Maltose 6'-phosphate. Protein N(pi)-phospho-L-histidine + Maltose <=> Protein histidine + Maltose 6'-phosphate (R04111, EC 2.7.1.208). Catalysed by sugar PTS system EIIA component: Swoo_2190.
  Dextrin => D-Glucose. Dextrin + H2O <=> D-Glucose + Dextrin (R01791, EC 3.2.1.3). Catalysed by glucoamylase: Swoo_2201.
  Starch <=> Cyclomaltodextrin (R11260, EC 2.4.1.19). Catalysed by cyclomaltodextrin glucanotransferase: Swoo_3416.
  Sucrose => D-Glucose + D-Fructose. Sucrose + H2O <=> D-Fructose + D-Glucose (R00801, EC 3.2.1.20). Catalysed by alpha-glucosidase: Swoo_2210.
  D-Fructose => D-Fructose 6-phosphate. ATP + D-Fructose <=> ADP + D-Fructose 6-phosphate (R00760, EC 2.7.1.4). Catalysed by fructokinase: Swoo_1708, Swoo_1150, Swoo_3833.
  1,3-beta-D-Glucan => D-Glucose. 1,3-beta-D-Glucan + H2O <=> D-Glucose + 1,3-beta-D-Glucan (R00308, EC 3.2.1.58). Catalysed by glucan 1,3-beta-glucosidase: Swoo_4379.
  beta-D-Glucoside => D-Glucose. beta-D-Glucoside + H2O <=> D-Glucose + ROH (R03527, EC 3.2.1.21). Catalysed by beta-glucosidase: Swoo_4366, Swoo_3058, Swoo_1149, Swoo_4365; beta-glucosidase: Swoo_1147.

[Compounds on the reference map, across all species]
UDP-glucose; D-Glucose; D-Fructose 6-phosphate; Sucrose; D-Glucose 6-phosphate; D-Fructose; D-Glucose 1-phosphate; Cellobiose; Maltose; Isomaltose; Starch; Dextran; GDP-glucose; ADP-glucose; CDP-glucose; beta-D-Glucose 1-phosphate; alpha,alpha'-Trehalose 6-phosphate; Amylose; Dextrin; Cellulose; beta-D-Glucoside; 1,3-beta-D-Glucan; Cyclomaltodextrin; alpha,alpha-Trehalose; alpha-D-Glucose 1,6-bisphosphate; Levanbiose; Cellodextrin; Maltodextrin; Sucrose 6'-phosphate; Maltose 6'-phosphate; (2,1-beta-D-Fructosyl)n; 6-Phospho-beta-D-glucosyl-(1,4)-D-glucose; 3-Ketosucrose; Levan; 1-alpha-D-[(1->4)-alpha-D-Glucosyl](n-1)-alpha-D-glucopyranoside; Sucrose 6-phosphate; alpha-Maltose 1-phosphate

Name of this pathway: Starch and sucrose metabolism - Shewanella woodyi
KEGG pathway swd00500
Class: Metabolism > Carbohydrate metabolism

[Related pathways]
  Glycolysis / Gluconeogenesis; Mycolic acid biosynthesis; Amino sugar and nucleotide sugar metabolism
